RNA polymerase - Francisella marina
KEGG pathway fmi03020
Organism: Francisella marina (Prokaryotes > Bacteria > other Gammaproteobacteria > Francisella)
Genes are placed on KEGG's reference pathway by orthology. The organism may not use every step.
Class: Genetic Information Processing > Transcription

Genes
F0R74_05870: DNA-directed RNA polymerase subunit alpha [K03040; EC 2.7.7.6]
F0R74_09720: DNA-directed RNA polymerase subunit alpha [K03040; EC 2.7.7.6]
rpoB (F0R74_07220): DNA-directed RNA polymerase subunit beta [K03043; EC 2.7.7.6]
rpoC (F0R74_07215): DNA-directed RNA polymerase subunit beta' [K03046; EC 2.7.7.6]
F0R74_01445: DNA-directed RNA polymerase subunit omega [K03060; EC 2.7.7.6]
